Organism: Daucus carota
Source: MapMan bin assignment (PLAZA 5.0)

Basal factor (1):
DCAR_007550

Initiation factor (1):
DCAR_017258

Initiation factor (1):
DCAR_007151

CCG-interacting transcriptional regulator (1):
DCAR_022073

TFIf basal factor heterodimer (3):
DCAR_023423, DCAR_030841, DCAR_026403

Termination factor (4):
DCAR_004337 DCAR_008318 DCAR_024215 DCAR_024216

MapMan bin: RNA biosynthesis > RNA polymerase I-dependent transcription
Identifier: 15.2
Parent bin: RNA biosynthesis
Child terms with annotated genes: RNA biosynthesis > RNA polymerase I-dependent transcription > basal transcription factor (TFIa/RRN3) (1); RNA biosynthesis > RNA polymerase I-dependent transcription > transcription initiation factor (BRP1) (1); RNA biosynthesis > RNA polymerase I-dependent transcription > transcription initiation factor (CCG/MEE12) (1); RNA biosynthesis > RNA polymerase I-dependent transcription > CCG-interacting transcriptional regulator (CBP) (1); RNA biosynthesis > RNA polymerase I-dependent transcription > TFIf basal transcription factor heterodimer (3); RNA biosynthesis > RNA polymerase I-dependent transcription > transcription termination factor (TTF1) (4)
